Organism: Shewanella fodinae. Proteins placed by automatic annotation (unreviewed entries).

Sub-pathway: (S)-dihydroorotate from bicarbonate
Step 1 of 3: carbamoyl-phosphate synthase (glutamine-hydrolyzing) (EC 6.3.5.5); glutaminase (EC 3.5.1.2). Genes: carA (EDC91_12316, A0A4V2RRX4)
  hydrogencarbonate + L-glutamine + 2 ATP + H2O = carbamoyl phosphate + L-glutamate + 2 ADP + phosphate + 2 H(+) [RHEA:18633]
  L-glutamine + H2O = L-glutamate + NH4(+) [RHEA:15889]
Step 1 of 3: carbamoyl-phosphate synthase (glutamine-hydrolyzing) (EC 6.3.5.5); carbamoyl-phosphate synthase (ammonia) (EC 6.3.4.16). Genes: carB (EDC91_12317, A0A4R2F5Y0)
  hydrogencarbonate + L-glutamine + 2 ATP + H2O = carbamoyl phosphate + L-glutamate + 2 ADP + phosphate + 2 H(+) [RHEA:18633]
  hydrogencarbonate + NH4(+) + 2 ATP = carbamoyl phosphate + 2 ADP + phosphate + 2 H(+) [RHEA:18029]
Step 2 of 3: aspartate carbamoyltransferase (EC 2.1.3.2). Genes: EDC91_10428 (A0A4V2RSV1)
  carbamoyl phosphate + L-aspartate = N-carbamoyl-L-aspartate + phosphate + H(+) [RHEA:20013]

Sub-pathway: orotate from (S)-dihydroorotate (quinone route)
Step 1 of 1: dihydroorotate dehydrogenase (quinone) (EC 1.3.5.2). Genes: pyrD (EDC91_11474, A0A4R2FB12)
  (S)-dihydroorotate + a quinone = orotate + a quinol [RHEA:30187]

Sub-pathway: UMP from orotate
Step 1 of 2: orotate phosphoribosyltransferase (EC 2.4.2.10). Genes: pyrE (EDC91_1641, A0A4R2F085)
  orotidine 5'-phosphate + diphosphate = orotate + 5-phospho-alpha-D-ribose 1-diphosphate [RHEA:10380]
Step 2 of 2: orotidine-5'-phosphate decarboxylase (EC 4.1.1.23). Genes: pyrF (EDC91_11543, A0A4R2FEE8)
  orotidine 5'-phosphate + H(+) = UMP + CO2 [RHEA:11596]

Pathway: UMP biosynthesis via de novo pathway (pyrimidine metabolism) in Shewanella fodinae.
